FMN biosynthesis in Primorskyibacter flagellatus

Class: Cofactor biosynthesis. Proteins placed by automatic annotation (unreviewed entries).

Sub-pathway: FMN from riboflavin (ATP route)
Step 1 of 1: riboflavin kinase (EC 2.7.1.26); FAD synthase (EC 2.7.7.2). Genes: SAMN06295998_103113 (A0A1W2AMH7)
  riboflavin + ATP = FMN + ADP + H(+) [RHEA:14357]
  FMN + ATP + H(+) = FAD + diphosphate [RHEA:17237]
